Propanoate metabolism - Thermococcus gammatolerans
KEGG pathway tga00640
Organism: Thermococcus gammatolerans (Prokaryotes > Archaea > Methanobacteriota > Thermococcus)
Derived from the reference map by orthology, which does not show that the pathway is active here.
Class: Metabolism > Carbohydrate metabolism

## Propanoyl-CoA metabolism, propanoyl-CoA => succinyl-CoA (module M00741, partly present)
Step 1: Propanoyl-CoA => (S)-Methylmalonyl-CoA. Reaction R01859. No gene is listed for this step.
Step 2: (S)-Methylmalonyl-CoA <=> (R)-Methylmalonyl-CoA. (R)-Methylmalonyl-CoA <=> (S)-Methylmalonyl-CoA (R02765, EC 5.1.99.1). Catalysed by methylmalonyl-CoA/ethylmalonyl-CoA epimerase: TGAM_1929.
Step 3: (R)-Methylmalonyl-CoA <=> Succinyl-CoA (R00833, EC 5.4.99.2). Catalysed by methylmalonyl-CoA mutase, N-terminal domain: mutA (TGAM_1685); methylmalonyl-CoA mutase, C-terminal domain: mutB (TGAM_1931).

## Further reactions
  Propanoyl-CoA <=> Propionyladenylate. Propionyladenylate + CoA <=> AMP + Propanoyl-CoA (R00926, EC 6.2.1.1). Catalysed by acetyl-CoA synthetase: acsA (TGAM_0230).
  Propionyladenylate <=> Propanoate. ATP + Propanoate <=> Diphosphate + Propionyladenylate (R01354, EC 6.2.1.1). Catalysed by acetyl-CoA synthetase: acsA.
  Propanoate <=> Propanoyl-CoA. ATP + Propanoate + CoA <=> ADP + Orthophosphate + Propanoyl-CoA (R00920, EC 6.2.1.13). Catalysed by acetate---CoA ligase (ADP-forming) subunit alpha: acdA-5 (TGAM_1201), acdA-3 (TGAM_0426), acdA-4 (TGAM_0741), acdA-1 (TGAM_0218); acetate---CoA ligase (ADP-forming) subunit beta: acdB-1 (TGAM_0742), acdB-2 (TGAM_1288).
  Propanoyl-CoA => 2-Oxobutanoate. 2 Oxidized ferredoxin + 2-Oxobutanoate + CoA <=> 2 Reduced ferredoxin + Propanoyl-CoA + CO2 + 2 H+ (R01199, EC 1.2.7.1). Catalysed by pyruvate ferredoxin oxidoreductase alpha subunit: porA (TGAM_0262); pyruvate ferredoxin oxidoreductase beta subunit: porB (TGAM_0261); pyruvate ferredoxin oxidoreductase delta subunit: porD (TGAM_0263); 2-oxoisovalerate/pyruvate ferredoxin oxidoreductase gamma subunit: porG (TGAM_0267).
  Propanoate <=> Propanoyl-CoA. Acetyl-CoA + Propanoate <=> Acetate + Propanoyl-CoA (R00928, EC 2.8.3.1). Catalysed by propionate CoA-transferase: TGAM_0317.
  beta-Alanine <=> 3-Oxopropanoate. beta-Alanine + 2-Oxoglutarate <=> 3-Oxopropanoate + L-Glutamate (R00908, EC 2.6.1.19). Catalysed by 4-aminobutyrate aminotransferase: TGAM_0307, TGAM_0179.
  (S)-Lactate <=> Lactoyl-CoA. Lactoyl-CoA + Propanoate <=> (S)-Lactate + Propanoyl-CoA (R01449, EC 2.8.3.1). Catalysed by propionate CoA-transferase: TGAM_0317.

## Compounds on the reference map, across all species
Acetyl-CoA; Succinate; Thiamin diphosphate; Malonyl-CoA; Succinyl-CoA; beta-Alanine; Propanoyl-CoA; 2-Oxobutanoate; Glycerone phosphate; Propanoate; (S)-Lactate; 3-Oxopropanoate; (S)-Lactaldehyde; Propanal; Acrylic acid; Methylglyoxal; Propane-1,2-diol; (S)-Methylmalonyl-CoA; Propynoate; Lactoyl-CoA; Propenoyl-CoA; 3-Hydroxypropanoate; (R)-Methylmalonyl-CoA; Methylmalonate; 2-Methylcitrate; beta-Alanyl-CoA; Propanoyl phosphate; (Z)-But-2-ene-1,2,3-tricarboxylate; (2S,3R)-3-Hydroxybutane-1,2,3-tricarboxylate; Hydroxyacetone; 3-Hydroxypropionyl-CoA; Propane-1-ol; Propionyladenylate; 2-Hydroxybutanoic acid; 3-Oxopropionyl-CoA; (S)-Methylmalonate semialdehyde; Enzyme N6-(lipoyl)lysine; Enzyme N6-(dihydrolipoyl)lysine; 2-(alpha-Hydroxypropyl)thiamine diphosphate; Enzyme N6-(S-propyldihydrolipoyl)lysine; 2-Methyl-trans-aconitate

## Related pathways
  Glycolysis / Gluconeogenesis; Citrate cycle (TCA cycle); Glycine, serine and threonine metabolism; Cysteine and methionine metabolism; Valine, leucine and isoleucine degradation; beta-Alanine metabolism; Pyruvate metabolism; Pantothenate and CoA biosynthesis
